Glycine biosynthesis in Corynebacterium sphenisci DSM 44792

Class: Amino-acid biosynthesis. Proteins placed by automatic annotation (unreviewed entries).

Sub-pathway: glycine from L-serine
Step 1 of 1: glycine hydroxymethyltransferase (EC 2.1.2.1). Genes: glyA (CSPHI_08980, A0A1L7CZ73)
  (6R)-5,10-methylene-5,6,7,8-tetrahydrofolate + glycine + H2O = (6S)-5,6,7,8-tetrahydrofolate + L-serine [RHEA:15481]
